L-arginine biosynthesis in Melampsora larici-populina 98AG31

Class: Amino-acid biosynthesis. Proteins placed by automatic annotation (unreviewed entries).

Sub-pathway: N(2)-acetyl-L-ornithine from L-glutamate
Step 1 of 4: amino-acid N-acetyltransferase (EC 2.3.1.1). Genes: MELLADRAFT_37277 (F4RSG0)
  L-glutamate + acetyl-CoA = N-acetyl-L-glutamate + CoA + H(+) [RHEA:24292]
Step 1 of 4: amino-acid N-acetyltransferase (EC 2.3.1.1); glutamate N-acetyltransferase (EC 2.3.1.35). Genes: MELLADRAFT_63474 (F4RMS1)
  L-glutamate + acetyl-CoA = N-acetyl-L-glutamate + CoA + H(+) [RHEA:24292]
  N(2)-acetyl-L-ornithine + L-glutamate = N-acetyl-L-glutamate + L-ornithine [RHEA:15349]

Not placed at a step:
Other members. Genes: MELLADRAFT_44710 (F4RX37), MELLADRAFT_45152 (F4S1T5), MELLADRAFT_93780 (F4S582)
